One subsystem of AGORA2 Ruminococcus bromii ERR1022486, a genome-scale metabolic model of Ruminococcus bromii ERR1022486, version 2.01: 13 reactions and 3 genes.

reaction | equation | compartment | EC | gene rule | PMID
Cobinamide adenyltransferase | ATP + Cobinamide + H+ <=> Adenosyl cobinamide + triphosphate(5-) | cytosol | 2.5.1.17 | ERR1022486.contigs.RAST.CDS.682 | -
Adenosyl cobinamide kinase (GTP) | Adenosyl cobinamide + GTP => Adenosyl cobinamide phosphate + GDP + H+ | cytosol | 2.7.1.156 | - | -
Adenosyl cobinamide phosphate guanyltransferase | Adenosyl cobinamide phosphate + GTP + H+ => Adenosine-GDP-cobinamide + Diphosphate | cytosol | 2.7.1.156 | - | -
Adenosylcobalamin 5-phosphate synthase | Adenosine-GDP-cobinamide + N1-(alpha-D-ribosyl)-5,6-dimethylbenzimidazole => Adenosylcobalamin + GMP + H+ | cytosol | 3.1.3.73 | - | -
cob(I)alamin adenosyltransferase | ATP + Cob(I)alamin + H+ <=> Adenosylcobalamin + triphosphate(5-) | cytosol | 2.5.1.17 | - | -
Oxygen Independent coproporphyrinogen-III oxidase | 2 S-Adenosyl-L-methionine + Coproporphyrinogen III => 2 CO2 + 2 5-Deoxyadenosine + 2 L-methionine + Protoporphyrinogen IX | cytosol | 1.3.99.22 | - | -
protoporphyrinogen oxidase (anaerobic) | 3 Fumarate + Protoporphyrinogen IX => Protoporphyrin + 3 Succinate | cytosol | 1.3.3.4 | - | -
cob(I)yrinic acid a,c-diamide adenosyltransferase | ATP + Cob(I)yrinate a,c diamide + H+ => Adenosyl cobyrinate diamide + triphosphate(5-) | cytosol | 2.5.1.17 | ERR1022486.contigs.RAST.CDS.682 | -
alpha-ribazole 5-phosphate phosphatase | N1-(5-Phospho-alpha-D-ribosyl)-5,6-dimethylbenzimidazole + H2O => phosphate + N1-(alpha-D-ribosyl)-5,6-dimethylbenzimidazole | cytosol | 3.1.3.- | ERR1022486.contigs.RAST.CDS.1371 | -
S adenosyl L methionine uroporphyrinogen III C methyltransferase | S-Adenosyl-L-methionine + Uroporphyrinogen III <=> S-Adenosyl-L-homocysteine + H+ + Precorrin 1 | cytosol | - | ERR1022486.contigs.RAST.CDS.1779 | -
S adenosyl L methionine precorrin 1 C methyltransferase | S-Adenosyl-L-methionine + Precorrin 1 <=> S-Adenosyl-L-homocysteine + dihydrosirohydrochlorin | cytosol | - | ERR1022486.contigs.RAST.CDS.1779 | -
sirohydrochlorin dehydrogenase (NAD) | dihydrosirohydrochlorin + NAD+ => H+ + NADH + sirohydrochlorin | cytosol | 1.3.1.76, 2.1.1.107 | - | -
sirohydrochlorin ferrochelatase | Fe2+ + sirohydrochlorin => 3 H+ + Siroheme | cytosol | 2.1.1.107, 1.3.1.76, 4.99.1.4 | - | -

Genes: ERR1022486.contigs.RAST.CDS.682, ERR1022486.contigs.RAST.CDS.1779, ERR1022486.contigs.RAST.CDS.1371

Subsystem: Vitamin B12 metabolism